A KEGG organism pathway
Organism: Anopheles funestus (African malaria mosquito) (Eukaryotes > Animals > Insects > Diptera)
Projected from a reference pathway through KEGG orthologs, so not all of it need apply to this organism.

Reactions
Nicotinate D-ribonucleotide <=> Deamino-NAD+. ATP + Nicotinate D-ribonucleotide <=> Diphosphate + Deamino-NAD+ (R03005, EC 2.7.7.1, 2.7.7.18). Catalysed by nicotinamide mononucleotide adenylyltransferase: Nmnat (125763459).
Deamino-NAD+ => NAD+. ATP + Deamino-NAD+ + L-Glutamine + H2O <=> AMP + Diphosphate + NAD+ + L-Glutamate (R00257, EC 6.3.5.1). Catalysed by NAD+ synthase (glutamine-hydrolysing): Nadsyn (125762933).
Nicotinate D-ribonucleotide <=> Nicotinate. Nicotinate D-ribonucleotide + Diphosphate + ADP + Orthophosphate <=> Nicotinate + 5-Phospho-alpha-D-ribose 1-diphosphate + ATP + H2O + H+ (R01724, EC 6.3.4.21). Catalysed by nicotinate phosphoribosyltransferase: Naprt (125762431).
Nicotinate D-ribonucleotide => Nicotinate D-ribonucleoside. Nicotinate D-ribonucleotide + H2O <=> Nicotinate D-ribonucleoside + Orthophosphate (R03346, EC 3.1.3.5). Catalysed by 5'-nucleotidase: Nt5b (125761662), 125768206; 5'-nucleotidase: 125766475.
Nicotinate D-ribonucleoside <=> Nicotinate. Nicotinate D-ribonucleoside + Orthophosphate <=> Nicotinate + alpha-D-Ribose 1-phosphate + H+ (R02295, EC 2.4.2.1). Catalysed by purine-nucleoside phosphorylase: 125769292, 125769296.
NAD+ => Nicotinamide. NAD+ + H2O <=> Nicotinamide + ADP-ribose (R00102, EC 3.2.2.6). Catalysed by NAD(+) hydrolase SARM1: Sarm (125768523).
Nicotinamide D-ribonucleotide <=> NAD+. ATP + Nicotinamide D-ribonucleotide <=> Diphosphate + NAD+ (R00137, EC 2.7.7.1, 2.7.7.18). Catalysed by nicotinamide mononucleotide adenylyltransferase: Nmnat.
NAD+ => NADP+. ATP + NAD+ <=> ADP + NADP+ (R00104, EC 2.7.1.23). Catalysed by NAD+ kinase: 125766883, Nadk2 (125771169).
NAD+ => Nicotinamide. NAD+ + Histone N6-acetyl-L-lysine + H2O <=> Nicotinamide + Histone-L-lysine + O-Acetyl-ADP-ribose + H+ (R10633, EC 2.3.1.286). Catalysed by NAD-dependent protein deacetylase sirtuin 2: 125764694; NAD-dependent protein deacetylase/lipoamidase sirtuin 4: Sirt4 (125762726); NAD-dependent protein deacetylase sirtuin 6: Sirt6 (125761235).
NAD+ => Nicotinamide. NAD+ + Protein N6-acetyl-L-lysine + H2O <=> Nicotinamide + Protein lysine + O-Acetyl-ADP-ribose + H+ (R10634, EC 2.3.1.286). Catalysed by NAD-dependent protein deacetylase sirtuin 2: 125764694; NAD-dependent protein deacetylase/lipoamidase sirtuin 4: Sirt4; NAD-dependent protein deacetylase sirtuin 6: Sirt6.
NAD+ <=> NADP+. NADPH + NAD+ + H+ <=> NADP+ + NADH + H+ (R13176, EC 7.1.1.1). Catalysed by proton-translocating NAD(P)+ transhydrogenase: 125763857.
Nicotinamide D-ribonucleotide => Nicotinamide-beta-riboside. Nicotinamide D-ribonucleotide + H2O <=> Nicotinamide-beta-riboside + Orthophosphate (R02323, EC 3.1.3.5). Catalysed by 5'-nucleotidase: Nt5b, 125768206; 5'-nucleotidase: 125766475.
Nicotinamide-beta-riboside <=> Nicotinamide. Nicotinamide-beta-riboside + Orthophosphate <=> Nicotinamide + alpha-D-Ribose 1-phosphate (R02294, EC 2.4.2.1). Catalysed by purine-nucleoside phosphorylase: 125769292, 125769296.

This pathway is Nicotinate and nicotinamide metabolism - Anopheles funestus (African malaria mosquito).
KEGG pathway afun00760
Class: Metabolism > Metabolism of cofactors and vitamins
